Organism: Tarenaya hassleriana
Source: MapMan bin assignment (PLAZA 5.0)

Genes assigned to this bin (1):
- THA.LOC104810627

MapMan bin: Protein translocation > nucleus > nucleocytoplasmic transport > nuclear pore complex (NPC) > transmembrane ring > nucleoporin (NDC1)
Identifier: 23.5.1.1.4.2
Parent bin: Protein translocation > nucleus > nucleocytoplasmic transport > nuclear pore complex (NPC) > transmembrane ring
